Heparan sulfate biosynthesis in Grantiella picta

Class: Glycan metabolism. Proteins placed by automatic annotation (unreviewed entries).

Member: [heparan sulfate]-glucosamine N-sulfotransferase (EC 2.8.2.8). Genes: Ndst1 (GRAPIC_R06125, A0A7K6ENH6)
  alpha-D-glucosaminyl-[heparan sulfate](n) + 3'-phosphoadenylyl sulfate = N-sulfo-alpha-D-glucosaminyl-[heparan sulfate](n) + adenosine 3',5'-bisphosphate + 2 H(+) [RHEA:21980]
Member: protein xylosyltransferase (EC 2.4.2.26). Genes: Xylt2 (GRAPIC_R07427, A0A7K6E495), Xylt1 (GRAPIC_R07090, A0A7K6EUD0)
  L-seryl-[protein] + UDP-alpha-D-xylose = 3-O-(beta-D-xylosyl)-L-seryl-[protein] + UDP + H(+) [RHEA:50192]
Other members. Genes: Ndst4 (GRAPIC_R00686, A0A7K6DYX3), Ndst2 (GRAPIC_R12785, A0A7K6ESX0)
